A KEGG organism pathway
Organism: Xanthomonas perforans (Prokaryotes > Bacteria > other Gammaproteobacteria > Xanthomonas)
Derived from the reference map by orthology, which does not show that the pathway is active here.

## Reaction sequence 1
1. Pyruvate => (S)-2-Acetolactate. (S)-2-Acetolactate + CO2 <=> 2 Pyruvate (R00226, EC 2.2.1.6). Catalysed by acetolactate synthase I/II/III large subunit: BJD13_21890; acetolactate synthase II small subunit: BJD13_21885.
2. (S)-2-Acetolactate <=> 3-Hydroxy-3-methyl-2-oxobutanoic acid (R05071, EC 1.1.1.86). Catalysed by ketol-acid reductoisomerase: BJD13_21895.
3. 3-Hydroxy-3-methyl-2-oxobutanoic acid <=> (R)-2,3-Dihydroxy-3-methylbutanoate. (R)-2,3-Dihydroxy-3-methylbutanoate + NADP+ <=> 3-Hydroxy-3-methyl-2-oxobutanoic acid + NADPH + H+ (R04440, EC 1.1.1.86). Catalysed by ketol-acid reductoisomerase: BJD13_21895.
- Alternative to steps 2-3: (S)-2-Acetolactate => (R)-2,3-Dihydroxy-3-methylbutanoate. (R)-2,3-Dihydroxy-3-methylbutanoate + NADP+ <=> (S)-2-Acetolactate + NADPH + H+ (R04439, EC 1.1.1.86). Catalysed by ketol-acid reductoisomerase: BJD13_21895.
4. (R)-2,3-Dihydroxy-3-methylbutanoate => 3-Methyl-2-oxobutanoic acid. (R)-2,3-Dihydroxy-3-methylbutanoate <=> 3-Methyl-2-oxobutanoic acid + H2O (R04441, EC 4.2.1.9). Catalysed by dihydroxy-acid dehydratase: BJD13_15230.
5. 3-Methyl-2-oxobutanoic acid => L-Valine. L-Valine + 2-Oxoglutarate <=> 3-Methyl-2-oxobutanoic acid + L-Glutamate (R01214, EC 2.6.1.42). Catalysed by branched-chain amino acid aminotransferase: BJD13_12155.
6. New starting compound: 2-Oxobutanoate => (S)-2-Aceto-2-hydroxybutanoate. Pyruvate + 2-Oxobutanoate <=> (S)-2-Aceto-2-hydroxybutanoate + CO2 (R08648, EC 2.2.1.6). Catalysed by acetolactate synthase I/II/III large subunit: BJD13_21890; acetolactate synthase II small subunit: BJD13_21885.
7. (S)-2-Aceto-2-hydroxybutanoate <=> (R)-3-Hydroxy-3-methyl-2-oxopentanoate (R05069, EC 1.1.1.86). Catalysed by ketol-acid reductoisomerase: BJD13_21895.
8. (R)-3-Hydroxy-3-methyl-2-oxopentanoate <=> (R)-2,3-Dihydroxy-3-methylpentanoate. (R)-2,3-Dihydroxy-3-methylpentanoate + NADP+ <=> (R)-3-Hydroxy-3-methyl-2-oxopentanoate + NADPH + H+ (R05068, EC 1.1.1.86). Catalysed by ketol-acid reductoisomerase: BJD13_21895.
9. (R)-2,3-Dihydroxy-3-methylpentanoate => (S)-3-Methyl-2-oxopentanoic acid. (R)-2,3-Dihydroxy-3-methylpentanoate <=> (S)-3-Methyl-2-oxopentanoic acid + H2O (R05070, EC 4.2.1.9). Catalysed by dihydroxy-acid dehydratase: BJD13_15230.
10. (S)-3-Methyl-2-oxopentanoic acid => L-Isoleucine. L-Isoleucine + 2-Oxoglutarate <=> (S)-3-Methyl-2-oxopentanoic acid + L-Glutamate (R02199, EC 2.6.1.42). Catalysed by branched-chain amino acid aminotransferase: BJD13_12155.

## Reaction sequence 2
1. 3-Methyl-2-oxobutanoic acid + Acetyl-CoA => alpha-Isopropylmalate. alpha-Isopropylmalate + CoA <=> Acetyl-CoA + 3-Methyl-2-oxobutanoic acid + H2O (R01213, EC 2.3.3.13). Catalysed by 2-isopropylmalate synthase: BJD13_21875.
2. alpha-Isopropylmalate <=> (2R,3S)-3-Isopropylmalate. alpha-Isopropylmalate <=> 2-Isopropylmaleate + H2O (R03968, EC 4.2.1.33). Catalysed by 3-isopropylmalate/(R)-2-methylmalate dehydratase large subunit: BJD13_21860; 3-isopropylmalate/(R)-2-methylmalate dehydratase small subunit: BJD13_21865. Then: (2R,3S)-3-Isopropylmalate <=> 2-Isopropylmaleate + H2O (R04001, EC 4.2.1.33). Catalysed by 3-isopropylmalate/(R)-2-methylmalate dehydratase large subunit: BJD13_21860; 3-isopropylmalate/(R)-2-methylmalate dehydratase small subunit: BJD13_21865.
3. (2R,3S)-3-Isopropylmalate => 4-Methyl-2-oxopentanoate. (2R,3S)-3-Isopropylmalate + NAD+ <=> (2S)-2-Isopropyl-3-oxosuccinate + NADH + H+ (R04426, EC 1.1.1.85). Catalysed by 3-isopropylmalate dehydrogenase: BJD13_21870. Then: 4-Methyl-2-oxopentanoate + CO2 <=> (2S)-2-Isopropyl-3-oxosuccinate (R01652). Non-enzymatic.

## Reaction sequence 3 (genes listed for only part of it)
1. Pyruvate => (R)-2-Methylmalate. Reaction R07399. No gene is listed for this step.
2. (R)-2-Methylmalate => 2-Methylmaleate. (R)-2-Methylmalate <=> 2-Methylmaleate + H2O (R03896, EC 4.2.1.35). Catalysed by 3-isopropylmalate/(R)-2-methylmalate dehydratase large subunit: BJD13_21860; 3-isopropylmalate/(R)-2-methylmalate dehydratase small subunit: BJD13_21865.
3. 2-Methylmaleate => D-erythro-3-Methylmalate. 2-Methylmaleate + H2O <=> D-erythro-3-Methylmalate (R03898, EC 4.2.1.35). Catalysed by 3-isopropylmalate/(R)-2-methylmalate dehydratase large subunit: BJD13_21860; 3-isopropylmalate/(R)-2-methylmalate dehydratase small subunit: BJD13_21865.
4. D-erythro-3-Methylmalate => 2-Oxobutanoate. 2-Oxobutanoate + CO2 + NADH + H+ <=> D-erythro-3-Methylmalate + NAD+ (R00994, EC 1.1.1.85). Catalysed by 3-isopropylmalate dehydrogenase: BJD13_21870.

## Further reactions
- L-Threonine => 2-Oxobutanoate. L-Threonine <=> 2-Oxobutanoate + Ammonia (R00996, EC 4.3.1.19). Catalysed by threonine dehydratase: BJD13_15040, BJD13_21880.
- 3-Methyl-2-oxobutanoic acid <=> L-Valine. L-Valine + Pyruvate <=> 3-Methyl-2-oxobutanoic acid + L-Alanine (R01215, EC 2.6.1.66). Catalysed by alanine-synthesizing transaminase: BJD13_21665.
- 3-Methyl-2-oxobutanoic acid => L-Valine. L-Valine + H2O + NAD+ <=> 3-Methyl-2-oxobutanoic acid + Ammonia + NADH + H+ (R01434, EC 1.4.1.9). Catalysed by leucine dehydrogenase: BJD13_09845.
- (S)-3-Methyl-2-oxopentanoic acid => L-Isoleucine. L-Isoleucine + NAD+ + H2O <=> (S)-3-Methyl-2-oxopentanoic acid + Ammonia + NADH + H+ (R02196, EC 1.4.1.9). Catalysed by leucine dehydrogenase: BJD13_09845.
- L-Leucine <=> 4-Methyl-2-oxopentanoate. L-Leucine + H2O + NAD+ <=> 4-Methyl-2-oxopentanoate + Ammonia + NADH + H+ (R01088, EC 1.4.1.9). Catalysed by leucine dehydrogenase: BJD13_09845.
- L-Leucine <=> 4-Methyl-2-oxopentanoate. L-Leucine + 2-Oxoglutarate <=> 4-Methyl-2-oxopentanoate + L-Glutamate (R01090, EC 2.6.1.42). Catalysed by branched-chain amino acid aminotransferase: BJD13_12155.

The pathway described above: Valine, leucine and isoleucine biosynthesis - Xanthomonas perforans
KEGG pathway xpe00290
Class: Metabolism > Amino acid metabolism

## Modules complete in this genome
- Valine/isoleucine biosynthesis, pyruvate => valine / 2-oxobutanoate => isoleucine (M00019)
- Isoleucine biosynthesis, threonine => 2-oxobutanoate => isoleucine (M00570)
- Leucine biosynthesis, 2-oxoisovalerate => 2-oxoisocaproate (M00432)
